Pathway: Nitrogen metabolism - Gluconacetobacter diazotrophicus PA1 5 (Brazil)
KEGG pathway gdi00910
Organism: Gluconacetobacter diazotrophicus PA1 5 (Brazil) (Prokaryotes > Bacteria > Alphaproteobacteria > Gluconacetobacter)
Derived from the reference map by orthology, which does not show that the pathway is active here.
Class: Metabolism > Energy metabolism

The biological process of the nitrogen cycle is a complex interplay among different microorganisms catalyzing different reactions, where nitrogen is found in various oxidation states ranging from +5 in nitrate to -3 in ammonia. The core nitrogen cycle involves four reduction pathways and two oxidation pathways. Nitrogen fixation is the process of reducing atmospheric molecular nitrogen to ammonia, a biologically useful reduced form incorporated into amino acids and other vital compounds. The ability of fixing atmospheric nitrogen by the nitrogenase enzyme complex is present in restricted prokaryotes (diazotrophs). The other reduction pathways are assimilatory nitrate reduction and dissimilatory nitrate reduction both for conversion to ammonia, and denitrification. Denitrification is a respiration in which nitrate or nitrite is reduced as a terminal electron acceptor under low oxygen or anoxic conditions, producing gaseous nitrogen compounds (N2, NO and N2O) to the atmosphere. The two oxidation pathways are nitrification and anaerobic ammonium oxidation (anammox). Nitrification is the oxidation of ammonia (NH3) with oxygen into nitrite followed by the oxidation of nitrite into nitrate. The first step is performed by ammonia-oxidizing microorganisms (e.g., Nitrosomonas and Nitrosococcus) and the second step by nitrite-oxidizing microorganisms (e.g., Nitrobacter). Anammox is a biochemical process of oxidizing ammonium (NH4+) into dinitrogen gas (N2) using nitrite as an electron acceptor. It occurs in the anammoxosome, a membrane bound compartment inside the cytoplasm, of anammox bacteria (e.g., Planctomycetes).

Reactions
Nitrogen => Ammonia. 16 ATP + Nitrogen + 8 Reduced ferredoxin + 8 H+ + 16 H2O <=> 16 Orthophosphate + 16 ADP + 8 Oxidized ferredoxin + 2 Ammonia + Hydrogen (R05185, EC 1.18.6.1). Catalysed by nitrogenase molybdenum-iron protein alpha chain: nifD (GDI0437); nitrogenase iron protein NifH: nifH (GDI0436); nitrogenase molybdenum-iron protein beta chain: nifK (GDI0438).
Ammonia => L-Glutamine. ATP + L-Glutamate + Ammonia <=> ADP + Orthophosphate + L-Glutamine (R00253, EC 6.3.1.2). Catalysed by glutamine synthetase: glnA (GDI0525).
L-Glutamate <=> Ammonia. L-Glutamate + NADP+ + H2O <=> 2-Oxoglutarate + Ammonia + NADPH + H+ (R00248, EC 1.4.1.13). Catalysed by glutamate synthase (NADPH) large chain: gltB (GDI2111); glutamate synthase (NADPH) small chain: gltD (GDI2112).
L-Glutamine => L-Glutamate. 2 L-Glutamate + NADP+ <=> L-Glutamine + 2-Oxoglutarate + NADPH + H+ (R00114, EC 1.4.1.13). Catalysed by glutamate synthase (NADPH) large chain: gltB; glutamate synthase (NADPH) small chain: gltD.
CO2 => HCO3-. HCO3- + H+ <=> CO2 + H2O (R10092, EC 4.2.1.1). Catalysed by carbonic anhydrase: cynT (GDI2188).
Nitrile => Ammonia. Nitrile + 2 H2O <=> Carboxylate + Ammonia (R00540, EC 3.5.5.1). Catalysed by nitrilase: nitA (GDI3743).

Modules complete in this genome
Nitrogen fixation, nitrogen => ammonia (M00175)
